Valine, leucine and isoleucine biosynthesis in Achromobacter mucicolens
Subsystem of 1389922.10 (emmamglass/ProbioticsAndWomensHealth), a genome-scale metabolic model of Achromobacter mucicolens. It holds 18 reactions and 28 genes.
The model file names no subsystems; reactions are grouped by the subsystem or pathway that their identifiers have in BiGG, VMH, KEGG or MetaCyc, so a group may be only a fragment of its pathway.
The model names genes by KEGG entries, such as rub:GBA63_11955. These are probably homologs, not this organism's own genes.

1. (S)-2-acetolactate pyruvate-lyase (carboxylating), EC 2.2.1.6, 4.1.3.18
   2 Pyruvate + H+ -> CO2 + (2S)-2-hydroxy-2-methyl-3-oxobutanoate  (cytosol)
   Genes: rub:GBA63_11955 or asw:CVS48_20175 or achb:DVB37_05170 or achb:DVB37_21255 or axy:AXYL_01156 or achb:DVB37_21325 or asw:CVS48_11440 or achb:DVB37_03465 or asw:CVS48_05750 or axy:AXYL_01239

2. (R)-2,3-Dihydroxy-3-methylbutanoate:NADP+ oxidoreductase (isomerizing), EC 1.1.1.86
   NADPH + H+ + (2S)-2-hydroxy-2-methyl-3-oxobutanoate <-> NADP + (2R)-2,3-dihydroxy-3-methylbutanoate  (cytosol)
   Genes: axy:AXYL_01240

3. (R)-2,3-Dihydroxy-3-methylbutanoate hydro-lyase, EC 4.2.1.9
   (2R)-2,3-dihydroxy-3-methylbutanoate -> H2O + 3-Methyl-2-oxobutanoate  (cytosol)
   Genes: achb:DVB37_03260 or achb:DVB37_09710 or asw:CVS48_09255

4. 2-Isopropylmalate Synthase, EC 2.3.3.13, 4.1.3.12
   3-Methyl-2-oxobutanoate + H2O + Acetyl-CoA -> CoA + H+ + 2-Isopropylmalate  (cytosol)
   Genes: asw:CVS48_05400 or sto:STK_13010

5. Isopropylmalate Isomerase, EC 4.2.1.33
   2-Isopropylmalate <-> H2O + 2-Isopropylmaleate  (cytosol)
   Genes: asw:CVS48_14965 or axy:AXYL_02693 or bgm:CAL15_01565 or achb:DVB37_08860 or axy:AXYL_06237 or asw:CVS48_07390 or asw:CVS48_16535

6. Isopropylmalate Isomerase, EC 4.2.1.33
   3-Isopropylmalate <-> 2-Isopropylmaleate + H2O  (cytosol)
   Genes: asw:CVS48_14965 or axy:AXYL_02693 or bgm:CAL15_01565 or achb:DVB37_08860 or axy:AXYL_06237 or asw:CVS48_07390 or asw:CVS48_16535

7. Valine--Pyruvate Aminotransferase, EC 2.6.1.66
   Pyruvate + L-Valine <-> L-Alanine + 3-Methyl-2-oxobutanoate  (cytosol)
   Genes: nei:BG910_00260 or lhk:LHK_02491

8. (S)-2-Acetolactate methylmutase, EC 1.1.1.86, 5.4.99.3
   (2S)-2-hydroxy-2-methyl-3-oxobutanoate <-> 2-Oxo-3-hydroxyisovalerate  (cytosol)
   Genes: axy:AXYL_01240

9. (R)-2,3-Dihydroxy-3-methylbutanoate:NADP+ oxidoreductase, EC 1.1.1.86
   NADP + 2,3-Dihydroxy-isovalerate <-> NADPH + H+ + 2-Oxo-3-hydroxyisovalerate  (cytosol)
   Genes: axy:AXYL_01240

10. (R)-2-Methylmalate Hydro-Lyase, EC 4.2.1.35
   D-Citramalate <-> H2O + Citraconate  (cytosol)
   Genes: asw:CVS48_14965 or axy:AXYL_02693 or bgm:CAL15_01565 or achb:DVB37_08860 or axy:AXYL_06237 or asw:CVS48_07390 or asw:CVS48_16535

11. 2-methylmaleate hydratase
   Citraconate + H2O <-> D-erythro-3-Methylmalate  (cytosol)
   Genes: asw:CVS48_14965 or axy:AXYL_02693 or bgm:CAL15_01565 or achb:DVB37_08860 or axy:AXYL_06237 or asw:CVS48_07390 or asw:CVS48_16535

12. (2R,3S)-3-methylmalate:NAD+ oxidoreductase, EC 1.1.1.85
   NAD + D-erythro-3-Methylmalate -> NADH + CO2 + 2-Oxobutyrate  (cytosol)
   Genes: axn:AX27061_2037 or bfz:BAU07_14685

13. Acetolactate Synthase, EC 2.2.1.6
   Pyruvate + H+ + 2-Oxobutyrate <-> CO2 + 2-Aceto-2-hydroxybutanoate  (cytosol)
   Genes: rub:GBA63_11955 or asw:CVS48_20175 or achb:DVB37_05170 or achb:DVB37_21255 or axy:AXYL_01156 or achb:DVB37_21325 or asw:CVS48_11440 or achb:DVB37_03465 or asw:CVS48_05750 or axy:AXYL_01239

14. (S)-2-Aceto-2-hydroxybutanoate:NADP+ oxidoreductase (isomerizing), EC 1.1.1.86, 5.4.99.3
   2-Aceto-2-hydroxybutanoate <-> (R)-3-Hydroxy-3-methyl-2-oxopentanoate  (cytosol)
   Genes: axy:AXYL_01240

15. (R)-2,3-Dihydroxy-3-methylpentanoate:NADP+ oxidoreductase, EC 1.1.1.86
   NADP + 2,3-Dihydroxy-3-methylvalerate <-> NADPH + H+ + (R)-3-Hydroxy-3-methyl-2-oxopentanoate  (cytosol)
   Genes: axy:AXYL_01240

16. Dihydroxy-Acid Dehydratase, EC 4.2.1.9
   2,3-Dihydroxy-3-methylvalerate -> H2O + 3MOP  (cytosol)
   Genes: achb:DVB37_03260 or achb:DVB37_09710 or asw:CVS48_09255

17. L-Isoleucine:NAD+ oxidoreductase(deaminating), EC 1.4.1.9
   L-Isoleucine + H2O + NAD <-> 3MOP + NADH + NH3 + H+  (cytosol)
   Genes: ase:ACPL_4325

18. (2R,3S)-3-isopropylmalate:NAD+ oxidoreductase, EC 1.1.1.85
   NAD + 3-Isopropylmalate <-> 2-isopropyl-3-oxosuccinate + NADH + H+  (cytosol)
   Genes: axn:AX27061_2037 or bfz:BAU07_14685